CMP-3-deoxy-D-manno-octulosonate biosynthesis in Flavobacterium gillisiae

Class: Nucleotide-sugar biosynthesis. Proteins placed by automatic annotation (unreviewed entries).

Sub-pathway: CMP-3-deoxy-D-manno-octulosonate from 3-deoxy-D-manno-octulosonate and CTP
Step 1 of 1: 3-deoxy-manno-octulosonate cytidylyltransferase (EC 2.7.7.38). Genes: kdsB (SAMN05443667_10521, A0A1H4BQ33)
  3-deoxy-alpha-D-manno-oct-2-ulosonate + CTP = CMP-3-deoxy-beta-D-manno-octulosonate + diphosphate [RHEA:23448]
